Organism: Elaeis guineensis
Source: MapMan bin assignment (PLAZA 5.0)

Component DSP1 (1):
p5.00_sc00046_p0023

Component DSP2 (1):
p5.00_sc00155_p0028

Component DSP3/SIEL (1):
p5.00_sc00069_p0161

Component DSP4 (1):
p5.00_sc00032_p0058

Nuclease component CPSF73-I (1):
p5.00_sc00006_p0173

MapMan bin: RNA processing > RNA 3'-end processing > snRNA maturation > DSP snRNA processing complex
Identifier: 16.3.2.1
Parent bin: RNA processing > RNA 3'-end processing > snRNA maturation
Child terms with annotated genes: RNA processing > RNA 3'-end processing > snRNA maturation > DSP snRNA processing complex > component DSP1 (1); RNA processing > RNA 3'-end processing > snRNA maturation > DSP snRNA processing complex > component DSP2 (1); RNA processing > RNA 3'-end processing > snRNA maturation > DSP snRNA processing complex > component DSP3/SIEL (1); RNA processing > RNA 3'-end processing > snRNA maturation > DSP snRNA processing complex > component DSP4 (1); RNA processing > RNA 3'-end processing > snRNA maturation > DSP snRNA processing complex > nuclease component CPSF73-I (1)
